A KEGG organism pathway
Organism: Glycine max (soybean) (Eukaryotes > Plants > Eudicots > Pea family)
The steps and any description are KEGG's general ones. This genome's genes are matched to them by orthology.

Reactions
  3,4-Dihydroxy-L-phenylalanine => 4,5-seco-Dopa. 3,4-Dihydroxy-L-phenylalanine + Oxygen <=> 4,5-seco-Dopa (R08836, EC 1.13.11.-). Catalysed by 4,5-DOPA dioxygenase extradiol: 100798236.
  3,4-Dihydroxy-L-phenylalanine => Dopamine. 3,4-Dihydroxy-L-phenylalanine <=> Dopamine + CO2 (R02080, EC 4.1.1.28). Catalysed by aromatic-L-amino-acid/L-tryptophan decarboxylase: 100787822, 100791074, 100795274, 100802993.

This pathway is Betalain biosynthesis - Glycine max (soybean).
KEGG pathway gmx00965
Class: Metabolism > Biosynthesis of other secondary metabolites

Betalains are water-soluble nitrogen-containing pigments that are present in plants belonging to the order Caryophyllales (such as cactus and amaranth families) and in higher fungi. They contain betalamic acid as the chromophore and are classified into two types: betacyanins and betaxanthins. Betacyanins contain a cyclo-DOPA residue and exhibit red/violet coloration, while betaxanthins contain different amino acids or amino side chains and exhibit a yellow/orange coloration. The condensation of betalamic acid with amino acids (including cyclo-DOPA or amines) in plants is a spontaneous reaction, not an enzyme-catalyzed reaction.
